Organism: Glycine max
Source: MapMan bin assignment (PLAZA 5.0)

Factor (3):
LOC100782389, LOC100817428, LOC100798516

Factor (2):
LOC100803810 LOC100814677

Factor (2):
- LOC100781093 (U3 small nucleolar ribonucleoprotein protein MPP10)
- LOC100817724 (U3 small nucleolar ribonucleoprotein protein MPP10)

MapMan bin: Protein biosynthesis > ribosome biogenesis > small ribosomal subunit (SSU) > SSU processome > pre-40S ribosomal subunit nuclear assembly > MPP10 module
Identifier: 17.1.3.2.1.1
Parent bin: Protein biosynthesis > ribosome biogenesis > small ribosomal subunit (SSU) > SSU processome > pre-40S ribosomal subunit nuclear assembly
Child terms with annotated genes: Protein biosynthesis > ribosome biogenesis > small ribosomal subunit (SSU) > SSU processome > pre-40S ribosomal subunit nuclear assembly > MPP10 module > assembly factor (Imp3) (3); Protein biosynthesis > ribosome biogenesis > small ribosomal subunit (SSU) > SSU processome > pre-40S ribosomal subunit nuclear assembly > MPP10 module > assembly factor (Imp4) (2); Protein biosynthesis > ribosome biogenesis > small ribosomal subunit (SSU) > SSU processome > pre-40S ribosomal subunit nuclear assembly > MPP10 module > assembly factor (Mpp10) (2)
